Organism: Solanum lycopersicum
Source: MapMan bin assignment (PLAZA 5.0)

Genes assigned to this bin (1):
- Solyc11g008630.3

MapMan bin: Cell cycle organisation > germline development > central cell fertilization > regulatory factor (GLAUCE)
Identifier: 13.7.3.1
Parent bin: Cell cycle organisation > germline development > central cell fertilization
